Glycolysis in [Clostridium] symbiosum WAL-14163

Class: Carbohydrate degradation. Proteins placed by automatic annotation (unreviewed entries).

Sub-pathway: D-glyceraldehyde 3-phosphate and glycerone phosphate from D-glucose
Step 2 of 4: glucose-6-phosphate isomerase (EC 5.3.1.9). Genes: pgi (HMPREF9474_03604, E7GRQ9)
  alpha-D-glucose 6-phosphate = beta-D-fructose 6-phosphate [RHEA:11816]
Step 3 of 4: diphosphate--fructose-6-phosphate 1-phosphotransferase (EC 2.7.1.90). Genes: pfp (HMPREF9474_00570, E7GI49), pfp (HMPREF9474_03695, E7GS00)
  beta-D-fructose 6-phosphate + diphosphate = beta-D-fructose 1,6-bisphosphate + phosphate + H(+) [RHEA:13613]
Step 3 of 4: 6-phosphofructokinase (EC 2.7.1.11). Genes: pfkA (HMPREF9474_02944, E7GPU9), pfkA (HMPREF9474_04414, E7GU19)
  beta-D-fructose 6-phosphate + ATP = beta-D-fructose 1,6-bisphosphate + ADP + H(+) [RHEA:16109]

Sub-pathway: D-glyceraldehyde 3-phosphate from glycerone phosphate
Step 1 of 1: triose-phosphate isomerase (EC 5.3.1.1). Genes: tpiA (HMPREF9474_00955, E7GJ62)
  D-glyceraldehyde 3-phosphate = dihydroxyacetone phosphate [RHEA:18585]

Sub-pathway: pyruvate from D-glyceraldehyde 3-phosphate
Step 2 of 5: phosphoglycerate kinase (EC 2.7.2.3). Genes: pgk (HMPREF9474_00956, E7GJ63)
  (2R)-3-phosphoglycerate + ATP = (2R)-3-phospho-glyceroyl phosphate + ADP [RHEA:14801]
Step 3 of 5: phosphoglycerate mutase (2,3-diphosphoglycerate-dependent) (EC 5.4.2.11); phosphoglycerate mutase (2,3-diphosphoglycerate-independent) (EC 5.4.2.12). Genes: gpmI (HMPREF9474_00952, E7GJ59)
  (2R)-2-phosphoglycerate = (2R)-3-phosphoglycerate [RHEA:15901]
Step 4 of 5: phosphopyruvate hydratase (EC 4.2.1.11). Genes: eno (HMPREF9474_01543, E7GKU8)
  (2R)-2-phosphoglycerate = phosphoenolpyruvate + H2O [RHEA:10164]
Step 5 of 5: pyruvate kinase (EC 2.7.1.40). Genes: HMPREF9474_00984 (E7GJ91)
  pyruvate + ATP = phosphoenolpyruvate + ADP + H(+) [RHEA:18157]
